Propanoate degradation in Pseudarthrobacter sulfonivorans

Class: Organic acid metabolism. Proteins placed by automatic annotation (unreviewed entries).

Member: aconitate hydratase (EC 4.2.1.3). Genes: acnA (AU252_02190, A0A0U3QKH0)
  citrate = D-threo-isocitrate [RHEA:10336]
Member: methylisocitrate lyase (EC 4.1.3.30). Genes: AU252_02760 (A0A0U3P4F6)
  (2S,3R)-3-hydroxybutane-1,2,3-tricarboxylate = pyruvate + succinate [RHEA:16809]
Member: 3-isopropylmalate dehydratase (EC 4.2.1.33). Genes: leuC (AU252_19225, A0A0U3QFS7)
  (2R,3S)-3-isopropylmalate = (2S)-2-isopropylmalate [RHEA:32287]
